# Flagellar assembly - Komagataeibacter rhaeticus
KEGG pathway kre02040
Organism: Komagataeibacter rhaeticus (Prokaryotes > Bacteria > Alphaproteobacteria > Komagataeibacter)
The steps and any description are KEGG's general ones. This genome's genes are matched to them by orthology.
Class: Cellular Processes > Cell motility

[Genes]
- GWK63_01380: peptidoglycan -binding protein [K02557]
- rpoD (GWK63_10890): RNA polymerase sigma factor RpoD [K03086]
